Chloroalkane and chloroalkene degradation - Halorientalis sp. IM1011
KEGG pathway hali00625
Organism: Halorientalis sp. IM1011 (Prokaryotes > Archaea > Methanobacteriota > Halorientalis)
The steps and any description are KEGG's general ones. This genome's genes are matched to them by orthology.
Class: Metabolism > Xenobiotics biodegradation and metabolism

[Reactions]
  1,2-Dichloroethane => 2-Chloroethanol. 1,2-Dichloroethane + H2O <=> 2-Chloroethanol + Hydrochloric acid (R05284, EC 3.8.1.5). Catalysed by haloalkane dehalogenase: BV210_00625.
  Chloroacetaldehyde => Chloroacetic acid. Chloroacetaldehyde + NAD+ + H2O <=> Chloroacetic acid + NADH + H+ (R05286, EC 1.2.1.3). Catalysed by aldehyde dehydrogenase (NAD+): BV210_04335, BV210_11150, BV210_14440, BV210_17450.
  Chloroacetic acid => Glycolate. Chloroacetic acid + H2O <=> Glycolate + Hydrochloric acid (R05287, EC 3.8.1.2). Catalysed by 2-haloacid dehalogenase: BV210_07725.
  trans-1,3-Dichloropropene => trans-3-Chloro-2-propene-1-ol. trans-1,3-Dichloropropene + H2O <=> trans-3-Chloro-2-propene-1-ol + Hydrochloric acid (R05367, EC 3.8.1.5). Catalysed by haloalkane dehalogenase: BV210_00625.
  trans-3-Chloro-2-propene-1-ol => trans-3-Chloroallyl aldehyde. trans-3-Chloro-2-propene-1-ol + NAD+ <=> trans-3-Chloroallyl aldehyde + NADH + H+ (R05233, EC 1.1.1.1). Catalysed by alcohol dehydrogenase, propanol-preferring: BV210_04805, BV210_09195.
  trans-3-Chloroallyl aldehyde => trans-3-Chloroacrylic acid. trans-3-Chloroallyl aldehyde + H2O <=> trans-3-Chloroacrylic acid + 2 H+ (R05237, EC 1.2.1.3). Catalysed by aldehyde dehydrogenase (NAD+): BV210_04335, BV210_11150, BV210_14440, BV210_17450.
  cis-1,3-Dichloropropene => cis-3-Chloro-2-propene-1-ol. cis-1,3-Dichloropropene + H2O <=> cis-3-Chloro-2-propene-1-ol + Hydrochloric acid (R05368, EC 3.8.1.5). Catalysed by haloalkane dehalogenase: BV210_00625.
  cis-3-Chloro-2-propene-1-ol => cis-3-Chloroallyl aldehyde. cis-3-Chloro-2-propene-1-ol + NAD+ <=> cis-3-Chloroallyl aldehyde + NADH + H+ (R05234, EC 1.1.1.1). Catalysed by alcohol dehydrogenase, propanol-preferring: BV210_04805, BV210_09195.
  cis-3-Chloroallyl aldehyde => cis-3-Chloroacrylic acid. cis-3-Chloroallyl aldehyde + H2O <=> cis-3-Chloroacrylic acid + 2 H+ (R05238, EC 1.2.1.3). Catalysed by aldehyde dehydrogenase (NAD+): BV210_04335, BV210_11150, BV210_14440, BV210_17450.
